Carbohydrate-active enzymes of one genome, by CAZy family (locus or protein name [GenBank protein]).
Glycoside Hydrolases (GH) in 17 proteins; GlycosylTransferases (GT) in 23 proteins; Carbohydrate Esterases (CE) in 2 proteins; Carbohydrate-Binding Modules (CBM) in 5 proteins

GH1
  DNH82_11995 (LacG) [QDX51184.1]
  DNH82_02475 [QDX51289.1]
GH2
  DNH82_01615 [QDX49323.1]
GH4
  DNH82_03260 [QDX49624.1]
GH13
  DNH82_03590 (TreC) [QDX49678.1]
  DNH82_02295 [QDX49446.1]
GH20
  DNH82_02070 [QDX49405.1]
GH23
  DNH82_04325 [QDX49797.1]
GH32
  DNH82_11160 [QDX51041.1]
GH33
  DNH82_06240 [QDX51311.1]
GH35
  DNH82_02175 [QDX49425.1]
GH73
  DNH82_10095 [QDX50880.1]
  DNH82_01345 [QDX49272.1]
  DNH82_00070 [QDX49034.1]
  DNH82_06455 [QDX50193.1]
GH101
  DNH82_02200 [QDX49430.1]
GHnc
  DNH82_01065 [QDX49223.1]
GT2
  DNH82_01300 [QDX49263.1]
  DNH82_02050 (PgaC) [QDX49401.1]
  DNH82_06490 [QDX50199.1]
  DNH82_05230 [QDX49963.1]
GT4
  DNH82_00495 [QDX49114.1]
  DNH82_08545 (BshA) [QDX50585.1]
  DNH82_01690 [QDX49335.1]
  DNH82_06520 [QDX50205.1]
  DNH82_01870 (GtfA) [QDX49365.1]
  DNH82_05370 (GtfA) [QDX49991.1]
  DNH82_01255 [QDX49256.1]
  DNH82_06505 [QDX50202.1]
GT8
  DNH82_05375 (GtfB) [QDX49992.1]
  DNH82_01865 (GtfB) [QDX49364.1]
GT26
  DNH82_04870 [QDX49898.1]
GT28
  DNH82_06285 [QDX50162.1]
  DNH82_08385 [QDX50554.1]
GT51
  DNH82_10745 [QDX50966.1]
  DNH82_09890 [QDX50841.1]
  DNH82_08505 [QDX50577.1]
GT119
  DNH82_11390 [QDX51079.1]
  DNH82_06900 [QDX50273.1]
GTnc
  DNH82_05185 [QDX49956.1]
CE4
  DNH82_02060 (IcaB) [QDX49403.1]
CE9
  DNH82_02150 (NagA) [QDX49420.1]
CBM50
  DNH82_02490 [QDX49481.1]
  DNH82_02485 (SpA) [QDX49480.1]
  DNH82_08645 (EbpS) [QDX50604.1]
CBM50+CBM50
  DNH82_05015 [QDX49925.1]
CBM50+CBM50+CBM50
  DNH82_03375 [QDX49642.1]

This is Staphylococcus pseudintermedius AH18.